Organism: Chondrus crispus
Source: MapMan bin assignment (Mercator4 X4, Ensembl Plants 39)

Genes assigned to this bin (1):
- CHC_T00001278001 (hypothetical protein)

MapMan bin: DNA damage response > BRCA1–BARD1 DNA-damage response heterodimer > BRCA1|BARD1 component
Identifier: 14.2.1
Parent bin: DNA damage response > BRCA1–BARD1 DNA-damage response heterodimer
